Glutamate metabolism in Loktanella litorea DSM 29433
Subsystem of EMBL GEMs Loktanella litorea DSM 29433, a genome-scale metabolic model of Loktanella litorea DSM 29433. It holds 4 reactions and 6 genes.
The model file names no subsystems; reactions are grouped by the subsystem or pathway that their identifiers have in BiGG, VMH, KEGG or MetaCyc, so a group may be only a fragment of its pathway.

1. Glutamine synthetase (GLNS), EC 6.3.1.2
   ATP + L-Glutamate + Ammonium => ADP + L-Glutamine + H+ + Phosphate  (cytosol)
   Genes: WP_090204588.1 or WP_090206585.1 or WP_090206589.1

2. Glutamate synthase (NADPH) (GLUSy), EC 1.4.1.13
   2-Oxoglutarate + L-Glutamine + H+ + NADPH => 2 L-Glutamate + NADP+  (cytosol)
   Genes: WP_090208288.1 and WP_090208293.1

3. Glutamate dehydrogenase  NAD (GLUDxi), EC 1.4.1.4
   L-Glutamate + H2O + NAD+ => 2-Oxoglutarate + H+ + NADH + Ammonium  (cytosol)
   Genes: WP_090205416.1

4. Glutamate dehydrogenase (NADP) (GLUDy), EC 1.4.1.4
   L-Glutamate + H2O + NADP+ <=> 2-Oxoglutarate + H+ + NADPH + Ammonium  (cytosol)
   Genes: WP_090205416.1

Genes: WP_090204588.1, WP_090206585.1, WP_090206589.1, WP_090205416.1, WP_090208288.1, WP_090208293.1